Pathway: Carbon fixation pathways in prokaryotes - Pectobacterium peruviense
KEGG pathway ppeu00720
Organism: Pectobacterium peruviense (Prokaryotes > Bacteria > Enterobacteria > Pectobacterium)
Projected from a reference pathway through KEGG orthologs, so not all of it need apply to this organism.
Class: Metabolism > Energy metabolism

Carbon fixation is an important pathway for autotrophs living in various environments. Plants and cyanobacteria fix CO2 as organic compounds using solar energy mainly by the reductive pentose phosphate cycle (also called Calvin cycle, Calvin-Benson cycle, or Calvin-Benson-Bassham cycle). There are, at least, five additional carbon fixation pathways known to exist in autotrophic bacteria and archaea, which differ in reducing compounds, energy source, and oxygen sensitivity of enzymes. (i) The reductive citric acid cycle (Arnon-Buchanan cycle) is found in microaerophiles and anaerobes, such as green sulfur bacteria. In one complete turn of this cycle, four molecules of CO2 are fixed by the enzymes that are sensitive to oxygen, resulting in the production of one molecule of oxaloacetate, which is itself an intermediate of the cycle. (ii) The reductive acetyl-CoA pathway (Wood-Ljungdahl pathway) is found in strictly anaerobic bacteria and archaea (Proteobacteria, Planctomycetes, Spirochaetes, and Euryarchaeota), some of which are methane-forming. A bifunctional enzyme, carbon monoxide dehydrogenase/acetyl-CoA synthase, catalyzes the reactions from CO2 to CO and from CO2 to a methyl group, and then to generate acetyl-CoA. (iii) The 3-hydroxypropionate bicycle is found in some green non-sulphur bacteria of the family Chloroflexaceae. In one complete turn of this bicycle, three molecules of bicarbonate are converted into one molecule of pyruvate. In addition, this bicycle provides the secondary benefit of useful intermediates for biosynthesis: acetyl-CoA, glyoxylate, and succinyl-CoA. (iv) The hydroxypropionate-hydroxybutyrate cycle is found in aerobic Crenarchaeota, Acidianus, Metallosphaera, and Sulfolobales. Some of the intermediates and the carboxylation reactions are the same as in the 3-hydroxypropionate bicycle. One complete turn of this cycle generates two molecules of acetyl-CoA, one of which is reutilized in the the cycle and the other is removed for cell material biosynthesis. (v) The dicarboxylate-hydroxybutyrate cycle was named after its intermediates: succinate (a kind of dicarboxylate) and hydroxybutyrate. This cycle has been found only in Ignicoccus hospitals, a strictly anaerobic hyperthermophilic archaea. Recent genome study suggests that this cycle may exist in Desulfurococcales (to which Ignicoccus belongs) and Thermoproteales (a taxon close to the origin of archaea). The first half of the cycle, from acetyl-CoA to succinate-CoA, corresponds to the reductive citric acid cycle and the latter half of the cycle, from succinate-CoA to two molecules of acetyl-CoA, corresponds to the hydroxypropionate-hydroxybutyrate cycle.

Phosphate acetyltransferase-acetate kinase pathway, acetyl-CoA => acetate (module M00579, complete in this genome):
Step 1: Acetyl-CoA <=> Acetyl phosphate. Acetyl-CoA + Orthophosphate <=> CoA + Acetyl phosphate (R00230, EC 2.3.1.8). Catalysed by phosphate acetyltransferase: pta (DUT67_07330).
Step 2: Acetyl phosphate <=> Acetate. ATP + Acetate <=> ADP + Acetyl phosphate (R00315, EC 2.7.2.1). Catalysed by acetate kinase: ackA (DUT67_07335).

Reductive citrate cycle (Arnon-Buchanan cycle) (module M00173, partly present):
Step 1: Acetyl-CoA => Pyruvate. 2 Reduced ferredoxin + Acetyl-CoA + CO2 + 2 H+ <=> 2 Oxidized ferredoxin + Pyruvate + CoA (R01196, EC 1.2.7.1). Catalysed by pyruvate-ferredoxin/flavodoxin oxidoreductase: nifJ (DUT67_07775), nifJ (DUT67_18255). Alternatively: Pyruvate + CoA + Oxidized flavodoxin <=> Acetyl-CoA + CO2 + Reduced flavodoxin (R10866, EC 1.2.8.1). Catalysed by pyruvate-ferredoxin/flavodoxin oxidoreductase: nifJ.
Step 2: Pyruvate => Phosphoenolpyruvate. ATP + Pyruvate + H2O <=> AMP + Phosphoenolpyruvate + Orthophosphate (R00199, EC 2.7.9.2). Catalysed by pyruvate, water dikinase: ppsA (DUT67_08790).
Step 3: Phosphoenolpyruvate => Oxaloacetate. Orthophosphate + Oxaloacetate <=> H2O + Phosphoenolpyruvate + CO2 (R00345, EC 4.1.1.31). Catalysed by phosphoenolpyruvate carboxylase: ppc (DUT67_21090).
Step 4: Oxaloacetate => (S)-Malate. (S)-Malate + NAD+ <=> Oxaloacetate + NADH + H+ (R00342, EC 1.1.1.37). Catalysed by malate dehydrogenase: mdh (DUT67_19000).
Step 5: (S)-Malate <=> Fumarate. (S)-Malate <=> Fumarate + H2O (R01082, EC 4.2.1.2). Catalysed by fumarate hydratase, class I: fumA (DUT67_17820); fumarate hydratase, class II: fumC (DUT67_10860).
Step 6: Fumarate <=> Succinate. Quinone + Succinate <=> Hydroquinone + Fumarate (R02164, EC 1.3.5.1). Catalysed by succinate dehydrogenase flavoprotein subunit: sdhA (DUT67_15405); succinate dehydrogenase iron-sulfur subunit: DUT67_15400; succinate dehydrogenase cytochrome b subunit: sdhC (DUT67_15415); succinate dehydrogenase membrane anchor subunit: sdhD (DUT67_15410); succinate dehydrogenase flavoprotein subunit: frdA (DUT67_02620); succinate dehydrogenase iron-sulfur subunit: DUT67_02615; succinate dehydrogenase subunit C: frdC (DUT67_02610); succinate dehydrogenase subunit D: frdD (DUT67_02605). Alternatively: Succinate + NAD+ <=> Fumarate + NADH + H+ (R00402, EC 1.3.1.6). Catalysed by fumarate reductase (NADH): DUT67_09380.
Step 7: Succinate => Succinyl-CoA. ATP + Succinate + CoA <=> ADP + Orthophosphate + Succinyl-CoA (R00405, EC 6.2.1.5). Catalysed by succinyl-CoA synthetase alpha subunit: sucD (DUT67_15380); succinyl-CoA synthetase beta subunit: sucC (DUT67_15385).
Step 8: Succinyl-CoA => 2-Oxoglutarate. Reaction R01197. No gene is listed for this step.
Step 9: 2-Oxoglutarate => Isocitrate. Isocitrate + NADP+ <=> 2-Oxoglutarate + CO2 + NADPH + H+ (R00267, EC 1.1.1.42). Catalysed by isocitrate dehydrogenase: icd (DUT67_11745).
Step 10: Isocitrate => cis-Aconitate. Isocitrate <=> cis-Aconitate + H2O (R01900, EC 4.2.1.3). Catalysed by aconitate hydratase 2 / 2-methylisocitrate dehydratase: acnB (DUT67_03610); aconitate hydratase A / 2-methylisocitrate dehydratase: acnA (DUT67_09225).
Step 11: cis-Aconitate => Citrate. Citrate <=> cis-Aconitate + H2O (R01325, EC 4.2.1.3). Catalysed by aconitate hydratase 2 / 2-methylisocitrate dehydratase: acnB; aconitate hydratase A / 2-methylisocitrate dehydratase: acnA.
Step 12: Citrate => (3S)-Citryl-CoA. Reaction R01322. No gene is listed for this step.
Step 13: (3S)-Citryl-CoA => Oxaloacetate + Acetyl-CoA. Reaction R00354. No gene is listed for this step.

Further reactions:
* Acetyl-CoA => Malonyl-CoA. ATP + Acetyl-CoA + HCO3- <=> ADP + Orthophosphate + Malonyl-CoA (R00742, EC 6.4.1.2). Catalysed by acetyl-CoA carboxylase, biotin carboxylase subunit: accC (DUT67_20635); acetyl-CoA carboxylase carboxyl transferase subunit alpha: accA (DUT67_16980); acetyl-CoA carboxylase carboxyl transferase subunit beta: accD (DUT67_07245); acetyl-CoA carboxylase biotin carboxyl carrier protein: accB (DUT67_20630).
* Acetoacetyl-CoA => Acetyl-CoA. 2 Acetyl-CoA <=> CoA + Acetoacetyl-CoA (R00238, EC 2.3.1.9). Catalysed by acetyl-CoA C-acetyltransferase: DUT67_15825.
* CO2 => Formate. CO2 + Hydrogen <=> Formate (R12754, EC 1.17.98.5). Catalysed by formate dehydrogenase (hydrogenase) / hydrogen-dependent carbon dioxide reductase: fdhF (DUT67_14435), fdhF (DUT67_16005).
* 10-Formyltetrahydrofolate => 5,10-Methenyltetrahydrofolate. 5,10-Methenyltetrahydrofolate + H2O <=> 10-Formyltetrahydrofolate + H+ (R01655, EC 3.5.4.9). Catalysed by methylenetetrahydrofolate dehydrogenase (NADP+) / methenyltetrahydrofolate cyclohydrolase: folD (DUT67_06780).
* 5,10-Methenyltetrahydrofolate => 5,10-Methylenetetrahydrofolate. 5,10-Methylenetetrahydrofolate + NADP+ <=> 5,10-Methenyltetrahydrofolate + NADPH (R01220, EC 1.5.1.5). Catalysed by methylenetetrahydrofolate dehydrogenase (NADP+) / methenyltetrahydrofolate cyclohydrolase: folD.
* 5,10-Methylenetetrahydrofolate => 5-Methyltetrahydrofolate. 5-Methyltetrahydrofolate + NAD+ <=> 5,10-Methylenetetrahydrofolate + NADH + H+ (R07168, EC 1.5.1.54). Catalysed by methylenetetrahydrofolate reductase (NADH): metF (DUT67_01125).
* Acetate => Acetyl-CoA. ATP + Acetate + CoA <=> AMP + Diphosphate + Acetyl-CoA (R00235, EC 6.2.1.1). Catalysed by acetyl-CoA synthetase: acs (DUT67_18325).

Modules complete in this genome:
* Phosphate acetyltransferase-acetate kinase pathway, acetyl-CoA => acetate (M00579)
